Organism: Pontibacter ummariensis. Proteins placed by automatic annotation (unreviewed entries).

Member: dTDP-4-dehydrorhamnose 3,5-epimerase (EC 5.1.3.13). Genes: SAMN06296052_11117 (A0A239GE44), SAMN06296052_11758 (A0A239III1)
  dTDP-4-dehydro-6-deoxy-alpha-D-glucose = dTDP-4-dehydro-beta-L-rhamnose [RHEA:16969]
Member: dTDP-4-dehydrorhamnose reductase (EC 1.1.1.133). Genes: SAMN06296052_101154 (A0A239B6X5)
  dTDP-beta-L-rhamnose + NADP(+) = dTDP-4-dehydro-beta-L-rhamnose + NADPH + H(+) [RHEA:21796]

Pathway: dTDP-L-rhamnose biosynthesis (carbohydrate biosynthesis) in Pontibacter ummariensis.
